Target: PARD6G
Organism: Homo sapiens
Evidence: text mining, prediction, high-throughput screens or automatic expansion of pathway diagrams; not curated as such by hand
Identifier: Q9BYG4
Protein name: Partitioning defective 6 homolog gamma

Text-mined or predicted regulation:
- Transcription factors without a cited paper, each regulates transcription of PARD6G: CEBPA, CTCF, ETS1, FOXA1, SOX2, TFAP2C [PAZAR, DoRothEA confidence D]; NR1H3, TERF1, TP63 [ReMap, DoRothEA confidence D]